Pathway: Methane metabolism - Mycolicibacter virginiensis
KEGG pathway mvm00680
Organism: Mycolicibacter virginiensis (Prokaryotes > Bacteria > Actinomycetota > Mycolicibacter)
The steps and any description are KEGG's general ones. This genome's genes are matched to them by orthology.
Class: Metabolism > Energy metabolism

Methane is metabolized principally by methanotrophs and methanogens in the global carbon cycle. Methanotrophs consume methane as the only source of carbon, while methanogens produce methane as a metabolic byproduct. Methylotrophs, which are microorganisms that can obtain energy for growth by oxidizing one-carbon compounds, such as methanol and methane, are situated between methanotrophs and methanogens. Methanogens can obtain energy for growth by converting a limited number of substrates to methane under anaerobic conditions. Three types of methanogenic pathways are known: CO2 to methane, methanol to methane, and acetate to methane. Methanogens use 2-mercaptoethanesulfonate (CoM; coenzyme M) as the terminal methyl carrier in methanogenesis and have four enzymes for CoM biosynthesis. Coenzyme B-Coenzyme M heterodisulfide reductase (Hdr), requiring for the final reaction steps of methanogenic pathway, is divided into two types: cytoplasmic HdrABC in most methanogens and membrane-bound HdrED in Methanosarcina species. In methanotrophs and methyltrophs methane is oxidized to form formaldehyde, which is at the diverging point for further oxidation to CO2 for energy source and assimilation for biosynthesis. There are three pathways that convert formaldehyde to C2 or C3 compounds: serine pathway, ribulose monophosphate pathway, and xylulose monophosphate pathway. The first two pathways are found in prokaryotes and the third is found in yeast. As a special case of methylotrophs, various amines can be used as carbon sources in trimethylamine metabolism.

Serine biosynthesis, glycerate-3P => serine (module M00020, complete in this genome)
Step 1: 3-Phospho-D-glycerate => 3-Phosphonooxypyruvate. 3-Phospho-D-glycerate + NAD+ <=> 3-Phosphonooxypyruvate + NADH + H+ (R01513, EC 1.1.1.95). Catalysed by D-3-phosphoglycerate dehydrogenase / 2-oxoglutarate reductase: serA (MJO54_15500).
Step 2: 3-Phosphonooxypyruvate => O-Phospho-L-serine. O-Phospho-L-serine + 2-Oxoglutarate <=> 3-Phosphonooxypyruvate + L-Glutamate (R04173, EC 2.6.1.52). Catalysed by phosphoserine aminotransferase: serC (MJO54_04385).
Step 3: O-Phospho-L-serine => L-Serine. O-Phospho-L-serine + H2O <=> L-Serine + Orthophosphate (R00582, EC 3.1.3.3). Catalysed by phosphoserine phosphatase: serB (MJO54_15875).

F420 biosynthesis, archaea (module M00378, partly present)
Step 1: 5-Amino-6-(1-D-ribitylamino)uracil => 5-Amino-5-(4-hydroxybenzyl)-6-(D-ribitylimino)-5,6-dihydrouracil. 5-Amino-6-(1-D-ribitylamino)uracil + L-Tyrosine + S-Adenosyl-L-methionine <=> 5-Amino-5-(4-hydroxybenzyl)-6-(D-ribitylimino)-5,6-dihydrouracil + Iminoglycine + L-Methionine + 5'-Deoxyadenosine (R12161, EC 2.5.1.147). Catalysed by FO synthase: MJO54_06595.
Step 2: 5-Amino-5-(4-hydroxybenzyl)-6-(D-ribitylimino)-5,6-dihydrouracil => 7,8-Didemethyl-8-hydroxy-5-deazariboflavin. 5-Amino-5-(4-hydroxybenzyl)-6-(D-ribitylimino)-5,6-dihydrouracil + S-Adenosyl-L-methionine <=> 7,8-Didemethyl-8-hydroxy-5-deazariboflavin + Ammonia + L-Methionine + 5'-Deoxyadenosine (R12162, EC 4.3.1.32). Catalysed by FO synthase: MJO54_06595.
Step 3: New starting compound: (2S)-2-Phospholactate => (2S)-Lactyl-2-diphospho-5'-guanosine. (2S)-2-Phospholactate + GTP <=> (2S)-Lactyl-2-diphospho-5'-guanosine + Diphosphate (R09397, EC 2.7.7.68). Catalysed by 2-phospho-L-lactate/phosphoenolpyruvate guanylyltransferase: cofC (MJO54_15315).
Step 4: (2S)-Lactyl-2-diphospho-5'-guanosine + 7,8-Didemethyl-8-hydroxy-5-deazariboflavin => Coenzyme F420-0. 7,8-Didemethyl-8-hydroxy-5-deazariboflavin + (2S)-Lactyl-2-diphospho-5'-guanosine <=> Coenzyme F420-0 + GMP (R09398, EC 2.7.8.28). Catalysed by LPPG:FO 2-phospho-L-lactate transferase: cofD (MJO54_17055).
Step 5: Coenzyme F420-0 => Coenzyme F420-1. Coenzyme F420-0 + GTP + L-Glutamate <=> Coenzyme F420-1 + GDP + Orthophosphate (R09399, EC 6.3.2.31). Catalysed by dehydro coenzyme F420 reductase / coenzyme F420-0:L-glutamate ligase / coenzyme F420-1:gamma-L-glutamate ligase: MJO54_17060.
Step 6: Coenzyme F420-1 => Coenzyme F420. Coenzyme F420-1 + GTP + L-Glutamate <=> Coenzyme F420 + GDP + Orthophosphate (R09400, EC 6.3.2.34). Catalysed by dehydro coenzyme F420 reductase / coenzyme F420-0:L-glutamate ligase / coenzyme F420-1:gamma-L-glutamate ligase: MJO54_17060.

Formaldehyde assimilation, ribulose monophosphate pathway (module M00345, partly present)
Step 1: D-Ribulose 5-phosphate + Formaldehyde => D-arabino-Hex-3-ulose 6-phosphate. Reaction R05338. No gene is listed for this step.
Step 2: D-arabino-Hex-3-ulose 6-phosphate => D-Fructose 6-phosphate. Reaction R05339. No gene is listed for this step.
Step 3: D-Fructose 6-phosphate => D-Fructose 1,6-bisphosphate. ATP + D-Fructose 6-phosphate <=> ADP + D-Fructose 1,6-bisphosphate (R00756, EC 2.7.1.11). Catalysed by ATP-dependent phosphofructokinase / diphosphate-dependent phosphofructokinase: MJO54_15620, MJO54_03610.
Step 4: D-Fructose 1,6-bisphosphate <=> D-Glyceraldehyde 3-phosphate. D-Fructose 1,6-bisphosphate <=> Glycerone phosphate + D-Glyceraldehyde 3-phosphate (R01068, EC 4.1.2.13). Catalysed by fructose-bisphosphate aldolase, class II: fbaA (MJO54_01845).

Further reactions
Glycine => L-Serine. 5,10-Methylenetetrahydrofolate + Glycine + H2O <=> Tetrahydrofolate + L-Serine (R00945, EC 2.1.2.1). Catalysed by glycine hydroxymethyltransferase: MJO54_05965.
2-Phospho-D-glycerate <=> Phosphoenolpyruvate. 2-Phospho-D-glycerate <=> Phosphoenolpyruvate + H2O (R00658, EC 4.2.1.11). Catalysed by enolase 1/2/3: eno (MJO54_05565).
Oxaloacetate => (S)-Malate. (S)-Malate + NAD+ <=> Oxaloacetate + NADH + H+ (R00342, EC 1.1.1.37). Catalysed by malate dehydrogenase: MJO54_06850.
5,10-Methylenetetrahydromethanopterin => 5-Methyl-5,6,7,8-tetrahydromethanopterin. 5,10-Methylenetetrahydromethanopterin + Reduced coenzyme F420 <=> 5-Methyl-5,6,7,8-tetrahydromethanopterin + Coenzyme F420 (R04464, EC 1.5.98.2). Catalysed by 5,10-methylenetetrahydromethanopterin reductase: MJO54_10775.
Acetate <=> Acetyl phosphate. ATP + Acetate <=> ADP + Acetyl phosphate (R00315, EC 2.7.2.1). Catalysed by acetate kinase: MJO54_17145.
Acetyl phosphate <=> Acetyl-CoA. Acetyl-CoA + Orthophosphate <=> CoA + Acetyl phosphate (R00230, EC 2.3.1.8). Catalysed by phosphate acetyltransferase: pta (MJO54_17150).
Acetate <=> Acetyl-CoA. ATP + Acetate + CoA <=> AMP + Diphosphate + Acetyl-CoA (R00235, EC 6.2.1.1). Catalysed by acetyl-CoA synthetase: acs (MJO54_21465).
(2R)-3-Sulfolactate => 3-Sulfopyruvate. (2R)-3-Sulfolactate + NAD+ <=> 3-Sulfopyruvate + NADH + H+ (R07136, EC 1.1.1.37). Catalysed by malate dehydrogenase: MJO54_06850.
D-Fructose 1,6-bisphosphate => D-Fructose 6-phosphate. D-Fructose 1,6-bisphosphate + H2O <=> D-Fructose 6-phosphate + Orthophosphate (R00762, EC 3.1.3.11). Catalysed by fructose-1,6-bisphosphatase II: glpX (MJO54_06015).
L-Serine => 5,10-Methylenetetrahydromethanopterin. L-Serine + 5,6,7,8-Tetrahydromethanopterin <=> 5,10-Methylenetetrahydromethanopterin + Glycine + H2O (R09099, EC 2.1.2.1). Catalysed by glycine hydroxymethyltransferase: MJO54_05965.
2-Phospho-D-glycerate <=> 3-Phospho-D-glycerate (R01518, EC 5.4.2.11). Catalysed by 2,3-bisphosphoglycerate-dependent phosphoglycerate mutase: MJO54_02785.
Phosphoenolpyruvate => Enolpyruvoyl-2-diphospho-5'-guanosine. Phosphoenolpyruvate + GTP <=> Enolpyruvoyl-2-diphospho-5'-guanosine + Diphosphate (R12646, EC 2.7.7.105). Catalysed by 2-phospho-L-lactate/phosphoenolpyruvate guanylyltransferase: cofC.
Enolpyruvoyl-2-diphospho-5'-guanosine + 7,8-Didemethyl-8-hydroxy-5-deazariboflavin => Dehydro coenzyme F420-0. Enolpyruvoyl-2-diphospho-5'-guanosine + 7,8-Didemethyl-8-hydroxy-5-deazariboflavin <=> GMP + Dehydro coenzyme F420-0 (R12648, EC 2.7.8.28). Catalysed by LPPG:FO 2-phospho-L-lactate transferase: cofD.
Dehydro coenzyme F420-0 => Coenzyme F420-0. Coenzyme F420-0 + FMN <=> Dehydro coenzyme F420-0 + Reduced FMN (R12720, EC 1.3.8.17). Catalysed by dehydro coenzyme F420 reductase / coenzyme F420-0:L-glutamate ligase / coenzyme F420-1:gamma-L-glutamate ligase: MJO54_17060.
Formate => CO2. Formate + NAD+ <=> H+ + CO2 + NADH (R00519, EC 1.17.1.9). Catalysed by formate dehydrogenase major subunit: MJO54_01400; formate dehydrogenase iron-sulfur subunit: MJO54_01395.
S-(Hydroxymethyl)glutathione => S-Formylglutathione. S-(Hydroxymethyl)glutathione + NAD+ <=> S-Formylglutathione + NADH + H+ (R06983, EC 1.1.1.284). Catalysed by S-(hydroxymethyl)glutathione dehydrogenase / alcohol dehydrogenase: MJO54_20305, MJO54_00770.

Compounds on the reference map, across all species
CO2; Pyruvate; Acetyl-CoA; Acetate; Oxaloacetate; Glycine; Glyoxylate; Formate; L-Serine; Formaldehyde; Phosphoenolpyruvate; L-Tyrosine; D-Fructose 6-phosphate; Tetrahydrofolate; Glycerone phosphate; D-Glyceraldehyde 3-phosphate; Methanol; 5,10-Methylenetetrahydrofolate; (S)-Malate; Hydroxypyruvate; Glycerone; 3-Phospho-D-glycerate; D-Ribulose 5-phosphate; Methylamine; Acetyl phosphate; D-Xylulose 5-phosphate; CO; D-Glycerate; 2-Oxoadipate; D-Fructose 1,6-bisphosphate; Tyramine; Dimethylamine; Trimethylamine; Sulfoacetaldehyde; 2-Phospho-D-glycerate; Methanofuran; Coenzyme F420; Formylmethanofuran; O-Phospho-L-serine; S-Formylglutathione; N-Methyl-L-glutamate; Reduced coenzyme F420; Trimethylamine N-oxide; 5,6,7,8-Tetrahydromethanopterin; 5-Formyl-5,6,7,8-tetrahydromethanopterin; Methane; 3-Phosphonooxypyruvate; Coenzyme M; 2-(Methylthio)ethanesulfonate; 5,10-Methenyltetrahydromethanopterin; L-Malyl-CoA; 5,10-Methylenetetrahydromethanopterin; 5-Methyl-5,6,7,8-tetrahydromethanopterin; Coenzyme B; 5-Amino-6-(1-D-ribitylamino)uracil; Coenzyme M 7-mercaptoheptanoylthreonine-phosphate heterodisulfide; 3-Sulfopyruvate; D-arabino-Hex-3-ulose 6-phosphate; (2R)-O-Phospho-3-sulfolactate; (2R)-3-Sulfolactate; S-(Hydroxymethyl)glutathione; (R)-(Homo)2-citrate; 2-Oxopimelate; 2-Oxosuberate; 7-Oxoheptanoic acid; 7-Mercaptoheptanoic acid; 7-Mercaptoheptanoylthreonine; (-)-threo-Iso(homo)2-citrate; (R)-(Homo)3-citrate; (-)-threo-Iso(homo)3-citrate; 5-Methyl-H4SPT; Tetrahydrosarcinapterin; Coenzyme F420-3; Coenzyme F420-1; Coenzyme F420-0; 7,8-Didemethyl-8-hydroxy-5-deazariboflavin; (2S)-Lactyl-2-diphospho-5'-guanosine; (2S)-2-Phospholactate; cis-(Homo)2-aconitate; cis-(Homo)3-aconitate; gamma-Glutamyltyramine; (5-Formylfuran-3-yl)methyl phosphate; [5-(Aminomethyl)furan-3-yl]methyl phosphate; [5-(Aminomethyl)furan-3-yl]methyl diphosphate; (4-{4-[2-(gamma-L-Glutamylamino)ethyl]phenoxymethyl}furan-2-yl)methanamine; 5-Amino-5-(4-hydroxybenzyl)-6-(D-ribitylimino)-5,6-dihydrouracil; Dehydro coenzyme F420-0; Enolpyruvoyl-2-diphospho-5'-guanosine

Modules complete in this genome
Serine biosynthesis, glycerate-3P => serine (M00020)

Related pathways
Glycolysis / Gluconeogenesis; Pentose phosphate pathway; Glycine, serine and threonine metabolism; Lysine biosynthesis; Glyoxylate and dicarboxylate metabolism; Other carbon fixation pathways; Riboflavin metabolism; Folate biosynthesis; Nitrogen metabolism; Sulfur metabolism
